One subsystem of Gut microbiome atlas model msp_0597, a genome-scale metabolic model of unclassified Clostridiales 5 (metagenomic species pangenome msp_0597): 6 reactions.
The model file names no subsystems; reactions are grouped by the subsystem or pathway that their identifiers have in BiGG, VMH, KEGG or MetaCyc, so a group may be only a fragment of its pathway.

1. Selenomethionine methanethiol-lyase (deaminating), EC 4.4.1.11
   H2O + Selenomethionine ⇌ NH3 + 2-Oxobutyrate + Methaneselenol  (cytosol)

2. O-Succinyl-L-homoserine succinate-lyase (adding cysteine), EC 2.5.1.48
   Selenocysteine + O-Succinylhomoserine ⇌ Succinate + H+ + Selenocystathionine  (cytosol)

3. Selenocystathionine L-homocysteine-lyase (deaminating), EC 4.4.1.8
   H2O + Selenocystathionine → NH3 + Pyruvate + Selenohomocysteine  (cytosol)

4. O-Phosphorylhomoserine succinate-lyase (adding cysteine), EC 2.5.1.48
   Selenocysteine + O-Phosphorylhomoserine ⇌ Phosphate + H+ + Selenocystathionine  (cytosol)

5. selenocysteine synthase, EC 2.9.1.1
   2 H+ + Selenophosphate + L-Seryl-tRNA(Sec) ⇌ Phosphate + L-Selenocysteinyl-tRNA(Sec)  (cytosol)

6. Hydrogen selenide:NADP+ oxidoreductase, EC 1.8.1.-
   3 NADPH + 3 H+ + Selenite → 3 H2O + 3 NADP + Selenide  (cytosol)

Subsystem: Selenocompound metabolism